Organism: Glycine max
Source: MapMan bin assignment (MapMan store resource 533)

Genes assigned to this bin (2):
- LOC100775411 (mitochondrial import inner membrane translocase subunit TIM50-like)
- LOC100803155 (mitochondrial import inner membrane translocase subunit TIM50)

MapMan bin: Protein modification > phosphorylation > protein aspartate phosphatase superfamily > FCP phosphatase families > subcluster G phosphatase
Identifier: 18.4.26.1.4
Parent bin: Protein modification > phosphorylation > protein aspartate phosphatase superfamily > FCP phosphatase families
